A KEGG organism pathway
Organism: Puccinia striiformis f. sp. tritici (wheat yellow rust fungus) (Eukaryotes > Fungi > Basidiomycetes > Pucciniomycetes)
Genes are placed on KEGG's reference pathway by orthology. The organism may not use every step.

## Reaction sequence 1
Step 1: L-Glutamate => 4-Aminobutanoate. L-Glutamate <=> 4-Aminobutanoate + CO2 (R00261, EC 4.1.1.15). Catalysed by glutamate decarboxylase: Pst134EA_024068, Pst134EA_031932.
Step 2: 4-Aminobutanoate <=> Succinate semialdehyde. 4-Aminobutanoate + 2-Oxoglutarate <=> Succinate semialdehyde + L-Glutamate (R01648, EC 2.6.1.19). Catalysed by 4-aminobutyrate aminotransferase / (S)-3-amino-2-methylpropionate transaminase: Pst134EA_017964.
Step 3: Succinate semialdehyde => Succinate. Succinate semialdehyde + NAD+ + H2O <=> Succinate + NADH + H+ (R00713, EC 1.2.1.16). Catalysed by succinate-semialdehyde dehydrogenase / glutarate-semialdehyde dehydrogenase: Pst134EA_011059. Alternatively: Succinate semialdehyde + NADP+ + H2O <=> Succinate + NADPH + H+ (R00714, EC 1.2.1.16, 1.2.1.79). Catalysed by succinate-semialdehyde dehydrogenase / glutarate-semialdehyde dehydrogenase: Pst134EA_011059.

## Reaction sequence 2 (genes listed for only part of it)
Step 1: Acetyl-CoA <=> Acetoacetyl-CoA. 2 Acetyl-CoA <=> CoA + Acetoacetyl-CoA (R00238, EC 2.3.1.9). Catalysed by acetyl-CoA C-acetyltransferase: Pst134EA_026648.
Step 2: Acetoacetyl-CoA + Acetyl-CoA => (S)-3-Hydroxy-3-methylglutaryl-CoA. (S)-3-Hydroxy-3-methylglutaryl-CoA + CoA <=> Acetyl-CoA + H2O + Acetoacetyl-CoA (R01978, EC 2.3.3.10). Catalysed by hydroxymethylglutaryl-CoA synthase: Pst134EA_005283.
Step 3: (S)-3-Hydroxy-3-methylglutaryl-CoA => Acetoacetate + Acetyl-CoA. (S)-3-Hydroxy-3-methylglutaryl-CoA <=> Acetyl-CoA + Acetoacetate (R01360, EC 4.1.3.4). Catalysed by hydroxymethylglutaryl-CoA lyase: Pst134EA_009878, Pst134EA_009900.
Step 4: Acetoacetate <=> (R)-3-Hydroxybutanoate. Reaction R01361. No gene is listed for this step.
Step 5: From the product of step 3: Acetoacetate => Acetone. Reaction R01366. No gene is listed for this step.

## Further reactions
Pyruvate => (S)-2-Acetolactate. (S)-2-Acetolactate + CO2 <=> 2 Pyruvate (R00226, EC 2.2.1.6). Catalysed by acetolactate synthase I/II/III large subunit: Pst134EA_017411; acetolactate synthase I/III small subunit: Pst134EA_030243.
Crotonoyl-CoA <=> (S)-3-Hydroxybutanoyl-CoA. (S)-3-Hydroxybutanoyl-CoA <=> Crotonoyl-CoA + H2O (R03026, EC 4.2.1.17). Catalysed by enoyl-CoA hydratase: Pst134EA_000306, Pst134EA_013734.
(S)-3-Hydroxybutanoyl-CoA <=> Acetoacetyl-CoA. (S)-3-Hydroxybutanoyl-CoA + NAD+ <=> Acetoacetyl-CoA + NADH + H+ (R01975, EC 1.1.1.35). Catalysed by 3-hydroxyacyl-CoA dehydrogenase: Pst134EA_021016.
(S)-3-Hydroxybutanoyl-CoA <=> Acetoacetyl-CoA. (S)-3-Hydroxybutanoyl-CoA + NADP+ <=> Acetoacetyl-CoA + NADPH + H+ (R01976, EC 1.1.1.157). Catalysed by 3-hydroxybutyryl-CoA dehydrogenase: Pst134EA_009715.
2-Oxoglutarate => 2-Hydroxyglutarate. 2-Hydroxyglutarate + FAD <=> 2-Oxoglutarate + FADH2 (R03534, EC 1.1.99.2). Catalysed by 2-hydroxyglutarate dehydrogenase: Pst134EA_011229.

The pathway described above: Butanoate metabolism - Puccinia striiformis f. sp. tritici (wheat yellow rust fungus)
KEGG pathway pstr00650
Class: Metabolism > Carbohydrate metabolism

## Modules complete in this genome
GABA (gamma-Aminobutyrate) shunt (M00027)
